Coenzyme metabolism > iron-sulfur cluster assembly machinery > mitochondrial ISC system > transfer phase > chaperone (HSCA)
Lotus japonicus, MapMan bin assignment (PLAZA 5.0)

Identifier: 7.11.2.2.5
Parent bin: Coenzyme metabolism > iron-sulfur cluster assembly machinery > mitochondrial ISC system > transfer phase

Genes assigned to this bin (2):
- Lj4g0006615
- Lj6g0005143
